Steroid degradation - Cellulomonas flavigena
KEGG pathway cfl00984
Organism: Cellulomonas flavigena (Prokaryotes > Bacteria > Actinomycetota > Cellulomonas)
Derived from the reference map by orthology, which does not show that the pathway is active here.
Class: Metabolism > Xenobiotics biodegradation and metabolism

Reactions
Cholesterol => Cholest-4-en-3-one. Cholesterol + Oxygen <=> Cholest-4-en-3-one + Hydrogen peroxide (R01459, EC 1.1.3.6). Catalysed by cholesterol oxidase: Cfla_3546.
3-[(3aS,4S,5R,7aS)-5-Hydroxy-7a-methyl-1-oxooctahydro-1H-inden-4-yl]-3-oxopropanoyl-CoA => Acetyl-CoA + (3aS,4S,5R,7aS)-5-Hydroxy-7a-methyl-1-oxooctahydro-1H-indene-4-carboxyl-CoA. 3-[(3aS,4S,5R,7aS)-5-Hydroxy-7a-methyl-1-oxooctahydro-1H-inden-4-yl]-3-oxopropanoyl-CoA + CoA <=> (3aS,4S,5R,7aS)-5-Hydroxy-7a-methyl-1-oxooctahydro-1H-indene-4-carboxyl-CoA + Acetyl-CoA (R13479, EC 2.3.1.16). Catalysed by acetyl-CoA acyltransferase: Cfla_1725.
9-Carboxy-6-methyl-3,7-dioxononanoyl-CoA => Acetyl-CoA + 7-Carboxy-4-methyl-5-oxoheptanoyl-CoA. 9-Carboxy-6-methyl-3,7-dioxononanoyl-CoA + CoA <=> 7-Carboxy-4-methyl-5-oxoheptanoyl-CoA + Acetyl-CoA (R13483, EC 2.3.1.16). Catalysed by acetyl-CoA acyltransferase: Cfla_1725.
Delta4-Dafachronic acid => (25S)-3-Oxocholest-4-en-26-oyl-CoA. ATP + Delta4-Dafachronic acid + CoA <=> AMP + Diphosphate + (25S)-3-Oxocholest-4-en-26-oyl-CoA (R10770, EC 6.2.1.42). Catalysed by 3-oxocholest-4-en-26-oate---CoA ligase: Cfla_0290.
(25R)-3-Oxocholest-4-en-26-oate => (25R)-3-Oxocholest-4-en-26-oyl-CoA. (25R)-3-Oxocholest-4-en-26-oate + ATP + CoA <=> (25R)-3-Oxocholest-4-en-26-oyl-CoA + AMP + Diphosphate (R13461, EC 6.2.1.42). Catalysed by 3-oxocholest-4-en-26-oate---CoA ligase: Cfla_0290.
3,24-Dioxocholest-4-en-26-oyl-CoA => Propanoyl-CoA + 3-Oxochol-4-en-24-oyl-CoA. 3,24-Dioxocholest-4-en-26-oyl-CoA + CoA <=> 3-Oxochol-4-en-24-oyl-CoA + Propanoyl-CoA (R13467, EC 2.3.1.16). Catalysed by acetyl-CoA acyltransferase: Cfla_1725.
3,22-Dioxochol-4-en-24-oyl-CoA => Acetyl-CoA + 3-Oxopregnene-20-carboxyl-CoA. 3,22-Dioxochol-4-en-24-oyl-CoA + CoA <=> 3-Oxopregnene-20-carboxyl-CoA + Acetyl-CoA (R13471, EC 2.3.1.16). Catalysed by acetyl-CoA acyltransferase: Cfla_1725.
